Streptomycin biosynthesis - Coprococcus eutactus
KEGG pathway cev00521
Organism: Coprococcus eutactus (Prokaryotes > Bacteria > Clostridia > Coprococcus)
The steps and any description are KEGG's general ones. This genome's genes are matched to them by orthology.
Class: Metabolism > Biosynthesis of other secondary metabolites

[dTDP-L-Rha biosynthesis, Glc-1P => dTDP-L-Rha (module M00793, complete in this genome)]
1. D-Glucose 1-phosphate => dTDP-glucose. dTTP + D-Glucose 1-phosphate <=> Diphosphate + dTDP-glucose (R02328, EC 2.7.7.24). Catalysed by glucose-1-phosphate thymidylyltransferase: rfbA (LK421_04750).
2. dTDP-glucose => dTDP-4-oxo-6-deoxy-D-glucose. dTDP-glucose <=> dTDP-4-oxo-6-deoxy-D-glucose + H2O (R06513, EC 4.2.1.46). Catalysed by dTDP-glucose 4,6-dehydratase: rfbB (LK421_04745).
3. dTDP-4-oxo-6-deoxy-D-glucose <=> dTDP-4-dehydro-beta-L-rhamnose (R06514, EC 5.1.3.13). Catalysed by dTDP-4-dehydrorhamnose 3,5-epimerase: rfbC (LK421_04735).
4. dTDP-4-dehydro-beta-L-rhamnose => dTDP-L-rhamnose. dTDP-L-rhamnose + NADP+ <=> dTDP-4-dehydro-beta-L-rhamnose + NADPH + H+ (R02777, EC 1.1.1.133). Catalysed by dTDP-4-dehydrorhamnose reductase: rfbD (LK421_04740).

[Further reactions]
* D-Glucose 1-phosphate <=> D-Glucose 6-phosphate (R08639, EC 5.4.2.2). Catalysed by phosphoglucomutase: LK421_05115, LK421_05120, LK421_05125, LK421_06675.
* D-Glucose => D-Glucose 6-phosphate. ATP + D-Glucose <=> ADP + D-Glucose 6-phosphate (R00299, EC 2.7.1.2). Catalysed by glucokinase: LK421_03250.

[Modules complete in this genome]
* dTDP-L-Rha biosynthesis, Glc-1P => dTDP-L-Rha (M00793)
